Organism: Utricularia gibba
Source: MapMan bin assignment (PLAZA 5.0)

Genes assigned to this bin (1):
- unitig_46.g17929

MapMan bin: Protein biosynthesis > organelle machinery > plastidial ribosome > small ribosomal subunit proteome > component psRPS9
Identifier: 17.7.2.2.9
Parent bin: Protein biosynthesis > organelle machinery > plastidial ribosome > small ribosomal subunit proteome
